Glycolysis / Gluconeogenesis - Neotabrizicola shimadae
KEGG pathway nsm00010
Organism: Neotabrizicola shimadae (Prokaryotes > Bacteria > Alphaproteobacteria > Neotabrizicola)
Projected from a reference pathway through KEGG orthologs, so not all of it need apply to this organism.
Class: Metabolism > Carbohydrate metabolism

[Glycolysis (Embden-Meyerhof pathway), glucose => pyruvate (module M00001, complete in this genome)]
(1) alpha-D-Glucose => alpha-D-Glucose 6-phosphate. ATP + alpha-D-Glucose <=> ADP + alpha-D-Glucose 6-phosphate (R01786, EC 2.7.1.2). Catalysed by glucokinase: JO391_08520; glucokinase: JO391_16590.
(2) alpha-D-Glucose 6-phosphate <=> D-Fructose 6-phosphate (R13199, EC 5.3.1.9). Catalysed by glucose-6-phosphate isomerase: pgi (JO391_05380).
(3) D-Fructose 6-phosphate => D-Fructose 1,6-bisphosphate. ATP + D-Fructose 6-phosphate <=> ADP + D-Fructose 1,6-bisphosphate (R00756, EC 2.7.1.11). Catalysed by 6-phosphofructokinase 2: JO391_01440.
(4) D-Fructose 1,6-bisphosphate <=> Glycerone phosphate + D-Glyceraldehyde 3-phosphate (R01068, EC 4.1.2.13). Catalysed by fructose-bisphosphate aldolase, class I: JO391_05125.
(5) Glycerone phosphate <=> D-Glyceraldehyde 3-phosphate. D-Glyceraldehyde 3-phosphate <=> Glycerone phosphate (R01015, EC 5.3.1.1). Catalysed by triosephosphate isomerase (TIM): JO391_08490.
(6) D-Glyceraldehyde 3-phosphate <=> 3-Phospho-D-glyceroyl phosphate. D-Glyceraldehyde 3-phosphate + Orthophosphate + NAD+ <=> 3-Phospho-D-glyceroyl phosphate + NADH + H+ (R01061, EC 1.2.1.12). Catalysed by glyceraldehyde 3-phosphate dehydrogenase (phosphorylating): gap (JO391_04415), gap (JO391_04420), JO391_09165.
(7) 3-Phospho-D-glyceroyl phosphate <=> 3-Phospho-D-glycerate. ATP + 3-Phospho-D-glycerate <=> ADP + 3-Phospho-D-glyceroyl phosphate (R01512, EC 2.7.2.3). Catalysed by phosphoglycerate kinase: JO391_05130.
(8) 3-Phospho-D-glycerate <=> 2-Phospho-D-glycerate. 2-Phospho-D-glycerate <=> 3-Phospho-D-glycerate (R01518, EC 5.4.2.12). Catalysed by 2,3-bisphosphoglycerate-independent phosphoglycerate mutase: JO391_15840.
(9) 2-Phospho-D-glycerate <=> Phosphoenolpyruvate. 2-Phospho-D-glycerate <=> Phosphoenolpyruvate + H2O (R00658, EC 4.2.1.11). Catalysed by enolase 1/2/3: eno (JO391_05285).
(10) Phosphoenolpyruvate => Pyruvate. ATP + Pyruvate <=> ADP + Phosphoenolpyruvate (R00200, EC 2.7.1.40). Catalysed by pyruvate kinase: pyk (JO391_12715), JO391_07455.

[Gluconeogenesis, oxaloacetate => fructose-6P (module M00003, complete in this genome)]
(1) Oxaloacetate => Phosphoenolpyruvate. ATP + Oxaloacetate <=> ADP + Phosphoenolpyruvate + CO2 (R00341, EC 4.1.1.49). Catalysed by phosphoenolpyruvate carboxykinase (ATP): JO391_18635.
(2) Phosphoenolpyruvate <=> 2-Phospho-D-glycerate. Reaction R00658 (eno), as in step 9 of module M00001.
(3) 2-Phospho-D-glycerate <=> 3-Phospho-D-glycerate. Reaction R01518 (JO391_15840), as in step 8 of module M00001.
(4) 3-Phospho-D-glycerate <=> 3-Phospho-D-glyceroyl phosphate. Reaction R01512 (JO391_05130), as in step 7 of module M00001.
(5) 3-Phospho-D-glyceroyl phosphate <=> D-Glyceraldehyde 3-phosphate. Reaction R01061 (gap, JO391_09165), as in step 6 of module M00001.
(6) D-Glyceraldehyde 3-phosphate <=> Glycerone phosphate. Reaction R01015 (JO391_08490), as in step 5 of module M00001.
(7) Glycerone phosphate + D-Glyceraldehyde 3-phosphate <=> D-Fructose 1,6-bisphosphate. Reaction R01068 (JO391_05125), as in step 4 of module M00001.
(8) D-Fructose 1,6-bisphosphate => D-Fructose 6-phosphate. D-Fructose 1,6-bisphosphate + H2O <=> D-Fructose 6-phosphate + Orthophosphate (R00762, EC 3.1.3.11). Catalysed by fructose-1,6-bisphosphatase II / sedoheptulose-1,7-bisphosphatase: glpX (JO391_02945).

[Pyruvate oxidation, pyruvate => acetyl-CoA (module M00307, complete in this genome)]
(1) Pyruvate + Thiamin diphosphate => 2-(alpha-Hydroxyethyl)thiamine diphosphate. Pyruvate + Thiamin diphosphate <=> 2-(alpha-Hydroxyethyl)thiamine diphosphate + CO2 (R00014, EC 1.2.4.1). Catalysed by pyruvate dehydrogenase E1 component subunit alpha: pdhA (JO391_05115); pyruvate dehydrogenase E1 component subunit beta: JO391_05110.
(2) 2-(alpha-Hydroxyethyl)thiamine diphosphate + Enzyme N6-(lipoyl)lysine <=> [Dihydrolipoyllysine-residue acetyltransferase] S-acetyldihydrolipoyllysine + Thiamin diphosphate (R03270, EC 1.2.4.1). Catalysed by pyruvate dehydrogenase E1 component subunit alpha: pdhA; pyruvate dehydrogenase E1 component subunit beta: JO391_05110.
(3) [Dihydrolipoyllysine-residue acetyltransferase] S-acetyldihydrolipoyllysine <=> Acetyl-CoA + Enzyme N6-(dihydrolipoyl)lysine. Acetyl-CoA + Enzyme N6-(dihydrolipoyl)lysine <=> CoA + [Dihydrolipoyllysine-residue acetyltransferase] S-acetyldihydrolipoyllysine (R02569, EC 2.3.1.12). Catalysed by pyruvate dehydrogenase E2 component (dihydrolipoyllysine-residue acetyltransferase): JO391_05105.
Alternative to steps 1-3: Pyruvate => Acetyl-CoA. Pyruvate + CoA + NAD+ <=> Acetyl-CoA + CO2 + NADH + H+ (R00209, EC 1.2.1.104). Catalysed by pyruvate dehydrogenase E1 component subunit alpha: pdhA; pyruvate dehydrogenase E1 component subunit beta: JO391_05110; dihydrolipoyl dehydrogenase: lpdA (JO391_19885), lpdA (JO391_07820); pyruvate dehydrogenase E2 component (dihydrolipoyllysine-residue acetyltransferase): JO391_05105.
(4) Enzyme N6-(dihydrolipoyl)lysine <=> Enzyme N6-(lipoyl)lysine. Enzyme N6-(dihydrolipoyl)lysine + NAD+ <=> Enzyme N6-(lipoyl)lysine + NADH + H+ (R07618, EC 1.8.1.4). Catalysed by dihydrolipoyl dehydrogenase: lpdA.

[Further reactions]
alpha-D-Glucose <=> beta-D-Glucose (R01602, EC 5.1.3.3). Catalysed by aldose 1-epimerase: JO391_15015, JO391_18375.
beta-D-Glucose => beta-D-Glucose 6-phosphate. ATP + beta-D-Glucose <=> ADP + beta-D-Glucose 6-phosphate (R01600, EC 2.7.1.2). Catalysed by glucokinase: JO391_08520; glucokinase: JO391_16590.
alpha-D-Glucose 6-phosphate <=> beta-D-Glucose 6-phosphate (R02739, EC 5.3.1.9). Catalysed by glucose-6-phosphate isomerase: pgi.
alpha-D-Glucose 6-phosphate <=> beta-D-Fructose 6-phosphate (R02740, EC 5.3.1.9). Catalysed by glucose-6-phosphate isomerase: pgi.
Pyruvate <=> Phosphoenolpyruvate. ATP + Pyruvate + H2O <=> AMP + Phosphoenolpyruvate + Orthophosphate (R00199, EC 2.7.9.2). Catalysed by pyruvate, water dikinase: JO391_15225, JO391_15230.
Pyruvate <=> Phosphoenolpyruvate. ATP + Pyruvate + Orthophosphate <=> AMP + Phosphoenolpyruvate + Diphosphate (R00206, EC 2.7.9.1). Catalysed by pyruvate, orthophosphate dikinase: JO391_11370.
Acetate => Acetyl-CoA. ATP + Acetate + CoA <=> AMP + Diphosphate + Acetyl-CoA (R00235, EC 6.2.1.1). Catalysed by acetyl-CoA synthetase: acs (JO391_19320).
Acetaldehyde <=> Acetate. Acetaldehyde + NAD+ + H2O <=> Acetate + NADH + H+ (R00710, EC 1.2.1.3). Catalysed by aldehyde dehydrogenase (NAD+): JO391_16280, JO391_10340, JO391_10905, JO391_11070.
Acetaldehyde <=> Acetate. Acetaldehyde + NADP+ + H2O <=> Acetate + NADPH + H+ (R00711, EC 1.2.1.-). Catalysed by aldehyde dehydrogenase: JO391_05210.
(S)-Lactate <=> Pyruvate. (S)-Lactate + NAD+ <=> Pyruvate + NADH + H+ (R00703, EC 1.1.1.27). Catalysed by L-lactate dehydrogenase: JO391_01940.
Ethanol <=> Acetaldehyde. Ethanol + NAD+ <=> Acetaldehyde + NADH + H+ (R00754, EC 1.1.1.1). Catalysed by S-(hydroxymethyl)glutathione dehydrogenase / alcohol dehydrogenase: JO391_15525.
D-Glucose 1-phosphate <=> alpha-D-Glucose 6-phosphate (R00959, EC 5.4.2.2). Catalysed by phosphoglucomutase: JO391_06645.

[Modules complete in this genome]
Glycolysis, core module involving three-carbon compounds (M00002)
Gluconeogenesis, oxaloacetate => fructose-6P (M00003)
Glycolysis (Embden-Meyerhof pathway), glucose => pyruvate (M00001)
Pyruvate oxidation, pyruvate => acetyl-CoA (M00307)
